A KEGG organism pathway
Organism: Paenibacillus thiaminolyticus (Prokaryotes > Bacteria > Bacilli > Paenibacillus)
The steps and any description are KEGG's general ones. This genome's genes are matched to them by orthology.

Reactions
Propenoyl-CoA <=> 3-Hydroxypropionyl-CoA. 3-Hydroxypropionyl-CoA <=> Propenoyl-CoA + H2O (R03045, EC 4.2.1.17). Catalysed by enoyl-CoA hydratase: NDS46_05035.
3-Oxopropanoate => Acetyl-CoA. 3-Oxopropanoate + CoA + NAD+ <=> Acetyl-CoA + CO2 + NADH + H+ (R00705, EC 1.2.1.18, 1.2.1.27). Catalysed by malonate-semialdehyde dehydrogenase (acetylating) / methylmalonate-semialdehyde dehydrogenase: NDS46_04010.
3-Oxopropanoate => Acetyl-CoA. 3-Oxopropanoate + CoA + NADP+ <=> Acetyl-CoA + CO2 + NADPH + H+ (R00706, EC 1.2.1.18). Catalysed by malonate-semialdehyde dehydrogenase (acetylating) / methylmalonate-semialdehyde dehydrogenase: NDS46_04010.
Oxaloacetate + Propanoyl-CoA <=> 2-Methylcitrate. 2-Methylcitrate + CoA <=> Propanoyl-CoA + Oxaloacetate + H2O (R00931, EC 2.3.3.5). Catalysed by 2-methylcitrate synthase: prpC (NDS46_12780), citZ (NDS46_21390).
2-Methylcitrate => (Z)-But-2-ene-1,2,3-tricarboxylate. 2-Methylcitrate <=> (Z)-But-2-ene-1,2,3-tricarboxylate + H2O (R04424, EC 4.2.1.79). Catalysed by 2-methylcitrate dehydratase: NDS46_12785.
(2S,3R)-3-Hydroxybutane-1,2,3-tricarboxylate <=> Succinate. (2S,3R)-3-Hydroxybutane-1,2,3-tricarboxylate <=> Pyruvate + Succinate (R00409, EC 4.1.3.30). Catalysed by methylisocitrate lyase: prpB (NDS46_12775).
Propanoyl-CoA <=> Propionyladenylate. Propionyladenylate + CoA <=> AMP + Propanoyl-CoA (R00926, EC 6.2.1.1). Catalysed by acetyl-CoA synthetase: acsA (NDS46_09800).
Propionyladenylate <=> Propanoate. ATP + Propanoate <=> Diphosphate + Propionyladenylate (R01354, EC 6.2.1.1). Catalysed by acetyl-CoA synthetase: acsA.
Propanoyl-CoA => 2-Oxobutanoate. 2 Oxidized ferredoxin + 2-Oxobutanoate + CoA <=> 2 Reduced ferredoxin + Propanoyl-CoA + CO2 + 2 H+ (R01199, EC 1.2.7.1). Catalysed by pyruvate ferredoxin oxidoreductase alpha subunit: NDS46_08315; pyruvate ferredoxin oxidoreductase gamma subunit: NDS46_08310.
Propanoyl phosphate <=> Propanoyl-CoA. Propanoyl-CoA + Orthophosphate <=> Propanoyl phosphate + CoA (R00921, EC 2.3.1.8). Catalysed by putative phosphotransacetylase: NDS46_05360, NDS46_11120.
2-Oxobutanoate <=> Propanoyl-CoA. 2-Oxobutanoate + CoA <=> Propanoyl-CoA + Formate (R06987, EC 2.3.1.54). Catalysed by formate C-acetyltransferase: pflB (NDS46_18795).
Thiamin diphosphate + 2-Oxobutanoate => 2-(alpha-Hydroxypropyl)thiamine diphosphate. 2-Oxobutanoate + Thiamin diphosphate <=> 2-(alpha-Hydroxypropyl)thiamine diphosphate + CO2 (R10996, EC 1.2.4.4). Catalysed by 2-oxoisovalerate dehydrogenase E1 component subunit alpha: NDS46_14935, NDS46_18280, pdhA (NDS46_04970); 2-oxoisovalerate dehydrogenase E1 component subunit beta: NDS46_14930, NDS46_18275, NDS46_04975.
2-(alpha-Hydroxypropyl)thiamine diphosphate + Enzyme N6-(lipoyl)lysine <=> Enzyme N6-(S-propyldihydrolipoyl)lysine + Thiamin diphosphate (R10997, EC 1.2.4.4). Catalysed by 2-oxoisovalerate dehydrogenase E1 component subunit alpha: NDS46_14935, NDS46_18280, pdhA; 2-oxoisovalerate dehydrogenase E1 component subunit beta: NDS46_14930, NDS46_18275, NDS46_04975.
Enzyme N6-(S-propyldihydrolipoyl)lysine => Enzyme N6-(dihydrolipoyl)lysine + Propanoyl-CoA. Propanoyl-CoA + Enzyme N6-(dihydrolipoyl)lysine <=> CoA + Enzyme N6-(S-propyldihydrolipoyl)lysine (R10998, EC 2.3.1.168). Catalysed by 2-oxoisovalerate dehydrogenase E2 component (dihydrolipoyl transacylase): NDS46_14925, NDS46_18270.
Enzyme N6-(dihydrolipoyl)lysine => Enzyme N6-(lipoyl)lysine. Enzyme N6-(dihydrolipoyl)lysine + NAD+ <=> Enzyme N6-(lipoyl)lysine + NADH + H+ (R07618, EC 1.8.1.4). Catalysed by dihydrolipoyl dehydrogenase: lpdA (NDS46_04985), lpdA (NDS46_17020), lpdA (NDS46_18285).
Propanoate <=> Propanoyl phosphate. ATP + Propanoate <=> ADP + Propanoyl phosphate (R01353, EC 2.7.2.1). Catalysed by acetate kinase: NDS46_17575.
Propenoyl-CoA => Propanoyl-CoA. Propanoyl-CoA + NADP+ <=> Propenoyl-CoA + NADPH + H+ (R00919, EC 1.3.1.-). Catalysed by acrylyl-CoA reductase (NADPH): NDS46_21050.
Acetyl-CoA => Malonyl-CoA. ATP + Acetyl-CoA + HCO3- <=> ADP + Orthophosphate + Malonyl-CoA (R00742, EC 6.4.1.2). Catalysed by acetyl-CoA carboxylase, biotin carboxylase subunit: NDS46_14915, accC (NDS46_18425); acetyl-CoA carboxylase carboxyl transferase subunit alpha: accA (NDS46_21440); acetyl-CoA carboxylase carboxyl transferase subunit beta: accD (NDS46_21445); acetyl-CoA carboxylase biotin carboxyl carrier protein: NDS46_14910, accB (NDS46_18430).
(S)-Methylmalonate semialdehyde => Propanoyl-CoA. (S)-Methylmalonate semialdehyde + CoA + NAD+ <=> Propanoyl-CoA + CO2 + NADH + H+ (R00935, EC 1.2.1.27). Catalysed by malonate-semialdehyde dehydrogenase (acetylating) / methylmalonate-semialdehyde dehydrogenase: NDS46_04010.
Succinate <=> Succinyl-CoA. ATP + Succinate + CoA <=> ADP + Orthophosphate + Succinyl-CoA (R00405, EC 6.2.1.5). Catalysed by succinyl-CoA synthetase alpha subunit: sucD (NDS46_10635); succinyl-CoA synthetase beta subunit: sucC (NDS46_10630).
2-Hydroxybutanoic acid <=> 2-Oxobutanoate. 2-Hydroxybutanoic acid + NAD+ <=> 2-Oxobutanoate + NADH + H+ (R01000, EC 1.1.1.27). Catalysed by L-lactate dehydrogenase: NDS46_11190.
Glycerone phosphate => Methylglyoxal. Glycerone phosphate <=> Methylglyoxal + Orthophosphate (R01016, EC 4.2.3.3). Catalysed by methylglyoxal synthase: mgsA (NDS46_17655).
Hydroxyacetone => Propane-1,2-diol. Propane-1,2-diol + NAD+ <=> Hydroxyacetone + NADH + H+ (R10717, EC 1.1.1.6). Catalysed by glycerol dehydrogenase: NDS46_12430.
(S)-Lactaldehyde <=> Methylglyoxal. (S)-Lactaldehyde + NAD+ <=> Methylglyoxal + NADH + H+ (R10715, EC 1.1.1.6). Catalysed by glycerol dehydrogenase: NDS46_12430.

Compounds on the reference map, across all species
Acetyl-CoA; Succinate; Thiamin diphosphate; Malonyl-CoA; Succinyl-CoA; beta-Alanine; Propanoyl-CoA; 2-Oxobutanoate; Glycerone phosphate; Propanoate; (S)-Lactate; 3-Oxopropanoate; (S)-Lactaldehyde; Propanal; Acrylic acid; Methylglyoxal; Propane-1,2-diol; (S)-Methylmalonyl-CoA; Propynoate; Lactoyl-CoA; Propenoyl-CoA; 3-Hydroxypropanoate; (R)-Methylmalonyl-CoA; Methylmalonate; 2-Methylcitrate; beta-Alanyl-CoA; Propanoyl phosphate; (Z)-But-2-ene-1,2,3-tricarboxylate; (2S,3R)-3-Hydroxybutane-1,2,3-tricarboxylate; Hydroxyacetone; 3-Hydroxypropionyl-CoA; Propane-1-ol; Propionyladenylate; 2-Hydroxybutanoic acid; 3-Oxopropionyl-CoA; (S)-Methylmalonate semialdehyde; Enzyme N6-(lipoyl)lysine; Enzyme N6-(dihydrolipoyl)lysine; 2-(alpha-Hydroxypropyl)thiamine diphosphate; Enzyme N6-(S-propyldihydrolipoyl)lysine; 2-Methyl-trans-aconitate

The pathway described above: Propanoate metabolism - Paenibacillus thiaminolyticus
KEGG pathway pthi00640
Class: Metabolism > Carbohydrate metabolism

Modules complete in this genome
Methylcitrate cycle (M00982)

Related pathways
Glycolysis / Gluconeogenesis; Citrate cycle (TCA cycle); Glycine, serine and threonine metabolism; Cysteine and methionine metabolism; Valine, leucine and isoleucine degradation; beta-Alanine metabolism; Pyruvate metabolism; C5-Branched dibasic acid metabolism; Pantothenate and CoA biosynthesis
